7-cyano-7-deazaguanine biosynthesis in Anatilimnocola aggregata

Class: Purine metabolism. Proteins placed by automatic annotation (unreviewed entries).

Member: 6-carboxytetrahydropterin synthase (EC 4.1.2.50). Genes: queD (ETAA8_15930, A0A517Y8I5), ETAA8_48520 (A0A517YHL7)
  7,8-dihydroneopterin 3'-triphosphate + H2O = 6-carboxy-5,6,7,8-tetrahydropterin + triphosphate + acetaldehyde + 2 H(+) [RHEA:27966]
Member: 7-carboxy-7-deazaguanine synthase (EC 4.3.99.3). Genes: queE (ETAA8_54270, A0A517YJA0)
  6-carboxy-5,6,7,8-tetrahydropterin + H(+) = 7-carboxy-7-carbaguanine + NH4(+) [RHEA:27974]
Member: 7-cyano-7-deazaguanine synthase (EC 6.3.4.20). Genes: queC (ETAA8_55200, A0A517YJI9)
  7-carboxy-7-carbaguanine + NH4(+) + 2 ATP = 7-cyano-7-carbaguanine + 2 AMP + 2 diphosphate + 2 H(+) [RHEA:27982]
